Organism: Helianthus annuus
Source: MapMan bin assignment (PLAZA 5.0)

Genes assigned to this bin (2):
- HanXRQChr02g0035691
- HanXRQChr16g0504631

MapMan bin: RNA processing > RNA modification > mRNA methylation > adenosine N6-methylation > adenosine N6-methyltransferase complex > regulatory component FIP37
Identifier: 16.5.8.1.1.3
Parent bin: RNA processing > RNA modification > mRNA methylation > adenosine N6-methylation > adenosine N6-methyltransferase complex
